A KEGG organism pathway
Organism: Litorilituus sediminis (Prokaryotes > Bacteria > other Gammaproteobacteria > Litorilituus)
Genes are placed on KEGG's reference pathway by orthology. The organism may not use every step.
Only part of this genome's gene assignments is listed here.

Interactions and regulation (reference wiring, genes placed by orthology):
Nitrogen is linked to ptsN (relation type not given).

Genes:
ptsN (EMK97_13280): nitrogen PTS system EIIA component [K02806; EC 2.7.1.-]
ptsP (EMK97_18090): phosphoenolpyruvate--protein phosphotransferase [K08484; EC 2.7.3.9]

Name of this pathway: Phosphotransferase system (PTS) - Litorilituus sediminis
KEGG pathway lsd02060
Class: Environmental Information Processing > Membrane transport

The phosphoenolpyruvate (PEP)-dependent phosphotransferase system (PTS) is a major mechanism used by bacteria for uptake of carbohydrates, particularly hexoses, hexitols, and disaccharides, where the source of energy is from PEP. The PTS consists of two general components, enzyme I (EI) and histidine phosphocarrier protein (HPr), and of membrane-bound sugar specific permeases (enzymes II). Each enzyme II (EII) complex consists of one or two hydrophobic integral membrane domains (domains C and D) and two hydrophilic domains (domains A and B). EII complexes may exist as distinct proteins or as a single multidomain protein. The PTS catalyzes the uptake of carbohydrates and their conversion into their respective phosphoesters during transport. There are four successive phosphoryl transfers in the PTS. Initial autophosphorylation of EI, using PEP as a substrate, is followed by transfer of the phosphoryl group from EI to HPr. EIIA catalyzes the self-phosphoryl transfer from HPr after which the phosphoryl group is transferred to histidine or cysteine residues of EIIB. The sugar is transported through the membrane-bound EIIC and is phosphorylated by the appropriate sugar-specific EIIB.
